Organism: Levilactobacillus namurensis DSM 19117. Proteins placed by automatic annotation (unreviewed entries).

Sub-pathway: 5-amino-1-(5-phospho-D-ribosyl)imidazole-4-carboxamide from 5-amino-1-(5-phospho-D-ribosyl)imidazole-4-carboxylate
Step 2 of 2: adenylosuccinate lyase (EC 4.3.2.2). Genes: FD30_GL000795 (A0A0R1JPE1)
  (2S)-2-[5-amino-1-(5-phospho-beta-D-ribosyl)imidazole-4-carboxamido]succinate = 5-amino-1-(5-phospho-beta-D-ribosyl)imidazole-4-carboxamide + fumarate [RHEA:23920]
  N(6)-(1,2-dicarboxyethyl)-AMP = fumarate + AMP [RHEA:16853]

Sub-pathway: IMP from 5-formamido-1-(5-phospho-D-ribosyl)imidazole-4-carboxamide
Step 1 of 1: IMP cyclohydrolase (EC 3.5.4.10); phosphoribosylaminoimidazolecarboxamide formyltransferase (EC 2.1.2.3). Genes: purH (FD30_GL001412, A0A0R1K9E8)
  IMP + H2O = 5-formamido-1-(5-phospho-D-ribosyl)imidazole-4-carboxamide [RHEA:18445]
  (6R)-10-formyltetrahydrofolate + 5-amino-1-(5-phospho-beta-D-ribosyl)imidazole-4-carboxamide = 5-formamido-1-(5-phospho-D-ribosyl)imidazole-4-carboxamide + (6S)-5,6,7,8-tetrahydrofolate [RHEA:22192]

Pathway: IMP biosynthesis via de novo pathway (purine metabolism) in Levilactobacillus namurensis DSM 19117.
